# Corynebacterium propinquum CP2

Carbohydrate-active enzymes of this genome, by CAZy family (locus or protein name [GenBank protein]).
Taxonomy ID: 43769
Lineage: cellular organisms; Bacteria; Bacillati; Actinomycetota; Actinomycetes; Mycobacteriales; Corynebacteriaceae; Corynebacterium
Glycoside Hydrolases (GH) in 8 proteins; GlycosylTransferases (GT) in 22 proteins; Carbohydrate Esterases (CE) in 7 proteins

GH13 (1): NLL47_01265 (TreS) [WKS47364.1]
GH32 (1): NLL47_00440 [WKS47223.1]
GH76 (1): NLL47_05225 [WKS48066.1]
GH183 (1): NLL47_07605 (fragment) [WKS48231.1]
GHnc (4): NLL47_04595 [WKS47951.1]; NLL47_04685 [WKS47968.1]; NLL47_00115 [WKS47168.1]; NLL47_04955 (fragment) [WKS48016.1]
GT1 (1): NLL47_10500 (fragment) [WKS47008.1]
GT2 (6): NLL47_03130 [WKS47696.1]; NLL47_06240 [WKS46256.1]; NLL47_02385 [WKS47570.1]; NLL47_02320 [WKS47557.1]; NLL47_06795 [WKS46361.1]; NLL47_02330 [WKS47559.1]
GT4 (5): NLL47_09985 (MshA) [WKS46918.1]; NLL47_11005 [WKS48272.1]; NLL47_10060 [WKS46930.1]; NLL47_06450 [WKS46297.1]; NLL47_05680 [WKS48149.1]
GT20 (1): NLL47_05620 [WKS48138.1]
GT28 (1): NLL47_08075 (MurG) [WKS46577.1]
GT39 (1): NLL47_04925 [WKS48193.1]
GT51 (2): NLL47_07055 [WKS48220.1]; NLL47_09705 [WKS46871.1]
GT53 (1): NLL47_02350 [WKS47563.1]
GT81 (1): NLL47_00425 (fragment) [WKS47220.1]
GT85 (1): NLL47_02355 [WKS47564.1]
GT119 (2): NLL47_08070 [WKS46576.1]; NLL47_10150 [WKS46948.1]
CE1 (2): NLL47_06255 [WKS46259.1]; NLL47_06260 [WKS46260.1]
CE4 (2): NLL47_09525 [WKS46835.1]; NLL47_07365 [WKS46458.1]
CE9 (1): NLL47_08415 [WKS46636.1]
CE14 (2): NLL47_00165 (McA) [WKS47177.1]; NLL47_00375 [WKS47215.1]